Organism: Davidia involucrata
Source: MapMan bin assignment (PLAZA 5.0)

Genes assigned to this bin (2):
- Dinv17150
- Dinv32139

MapMan bin: Amino acid metabolism > biosynthesis > aspartate family > aspartate-derived amino acids > isoleucine > acetolactate synthase complex > regulatory subunit
Identifier: 4.1.2.2.8.3.2
Parent bin: Amino acid metabolism > biosynthesis > aspartate family > aspartate-derived amino acids > isoleucine > acetolactate synthase complex
